# Glycolysis / Gluconeogenesis - Deinococcus radiophilus
KEGG pathway drd00010
Organism: Deinococcus radiophilus (Prokaryotes > Bacteria > Deinococcota > Deinococcus)
Projected from a reference pathway through KEGG orthologs, so not all of it need apply to this organism.
Class: Metabolism > Carbohydrate metabolism

## Glycolysis (Embden-Meyerhof pathway), glucose => pyruvate (module M00001, complete in this genome)
1) alpha-D-Glucose => alpha-D-Glucose 6-phosphate. Polyphosphate + alpha-D-Glucose <=> Polyphosphate + alpha-D-Glucose 6-phosphate (R02189, EC 2.7.1.63). Catalysed by polyphosphate glucokinase: LMT64_05945.
2) alpha-D-Glucose 6-phosphate <=> D-Fructose 6-phosphate (R13199, EC 5.3.1.9). Catalysed by glucose-6-phosphate isomerase: pgi (LMT64_03775).
3) D-Fructose 6-phosphate => D-Fructose 1,6-bisphosphate. ATP + D-Fructose 6-phosphate <=> ADP + D-Fructose 1,6-bisphosphate (R00756, EC 2.7.1.11). Catalysed by 6-phosphofructokinase 1: pfkA (LMT64_05345).
4) D-Fructose 1,6-bisphosphate <=> Glycerone phosphate + D-Glyceraldehyde 3-phosphate (R01068, EC 4.1.2.13). Catalysed by fructose-bisphosphate aldolase, class II: fba (LMT64_09825).
5) Glycerone phosphate <=> D-Glyceraldehyde 3-phosphate. D-Glyceraldehyde 3-phosphate <=> Glycerone phosphate (R01015, EC 5.3.1.1). Catalysed by triosephosphate isomerase (TIM): tpiA (LMT64_04260).
6) D-Glyceraldehyde 3-phosphate <=> 3-Phospho-D-glyceroyl phosphate. D-Glyceraldehyde 3-phosphate + Orthophosphate + NAD+ <=> 3-Phospho-D-glyceroyl phosphate + NADH + H+ (R01061, EC 1.2.1.12). Catalysed by glyceraldehyde 3-phosphate dehydrogenase (phosphorylating): gap (LMT64_04275).
7) 3-Phospho-D-glyceroyl phosphate <=> 3-Phospho-D-glycerate. ATP + 3-Phospho-D-glycerate <=> ADP + 3-Phospho-D-glyceroyl phosphate (R01512, EC 2.7.2.3). Catalysed by phosphoglycerate kinase: LMT64_04270.
8) 3-Phospho-D-glycerate <=> 2-Phospho-D-glycerate. 2-Phospho-D-glycerate <=> 3-Phospho-D-glycerate (R01518, EC 5.4.2.11, 5.4.2.12). Catalysed by 2,3-bisphosphoglycerate-dependent phosphoglycerate mutase: LMT64_09640, LMT64_10720; 2,3-bisphosphoglycerate-independent phosphoglycerate mutase: LMT64_08625.
9) 2-Phospho-D-glycerate <=> Phosphoenolpyruvate. 2-Phospho-D-glycerate <=> Phosphoenolpyruvate + H2O (R00658, EC 4.2.1.11). Catalysed by enolase 1/2/3: eno (LMT64_09865).
10) Phosphoenolpyruvate => Pyruvate. ATP + Pyruvate <=> ADP + Phosphoenolpyruvate (R00200, EC 2.7.1.40). Catalysed by pyruvate kinase: LMT64_01300, pyk (LMT64_09870).

## Gluconeogenesis, oxaloacetate => fructose-6P (module M00003, complete in this genome)
1) Oxaloacetate => Phosphoenolpyruvate. ATP + Oxaloacetate <=> ADP + Phosphoenolpyruvate + CO2 (R00341, EC 4.1.1.49). Catalysed by phosphoenolpyruvate carboxykinase (ATP): pckA (LMT64_04220).
2) Phosphoenolpyruvate <=> 2-Phospho-D-glycerate. Reaction R00658 (eno), as in step 9 of module M00001.
3) 2-Phospho-D-glycerate <=> 3-Phospho-D-glycerate. Reaction R01518 (LMT64_09640, LMT64_10720, LMT64_08625), as in step 8 of module M00001.
4) 3-Phospho-D-glycerate <=> 3-Phospho-D-glyceroyl phosphate. Reaction R01512 (LMT64_04270), as in step 7 of module M00001.
5) 3-Phospho-D-glyceroyl phosphate <=> D-Glyceraldehyde 3-phosphate. Reaction R01061 (gap), as in step 6 of module M00001.
6) D-Glyceraldehyde 3-phosphate <=> Glycerone phosphate. Reaction R01015 (tpiA), as in step 5 of module M00001.
7) Glycerone phosphate + D-Glyceraldehyde 3-phosphate <=> D-Fructose 1,6-bisphosphate. Reaction R01068 (fba), as in step 4 of module M00001.
8) D-Fructose 1,6-bisphosphate => D-Fructose 6-phosphate. D-Fructose 1,6-bisphosphate + H2O <=> D-Fructose 6-phosphate + Orthophosphate (R00762, EC 3.1.3.11). Catalysed by fructose-1,6-bisphosphatase II: glpX (LMT64_08945).

## Pyruvate oxidation, pyruvate => acetyl-CoA (module M00307, complete in this genome)
1) Pyruvate + Thiamin diphosphate => 2-(alpha-Hydroxyethyl)thiamine diphosphate. Pyruvate + Thiamin diphosphate <=> 2-(alpha-Hydroxyethyl)thiamine diphosphate + CO2 (R00014, EC 1.2.4.1). Catalysed by pyruvate dehydrogenase E1 component subunit alpha: pdhA (LMT64_10410); pyruvate dehydrogenase E1 component subunit beta: LMT64_10415; pyruvate dehydrogenase E1 component: aceE (LMT64_05835).
2) 2-(alpha-Hydroxyethyl)thiamine diphosphate + Enzyme N6-(lipoyl)lysine <=> [Dihydrolipoyllysine-residue acetyltransferase] S-acetyldihydrolipoyllysine + Thiamin diphosphate (R03270, EC 1.2.4.1). Catalysed by pyruvate dehydrogenase E1 component subunit alpha: pdhA; pyruvate dehydrogenase E1 component subunit beta: LMT64_10415; pyruvate dehydrogenase E1 component: aceE.
3) [Dihydrolipoyllysine-residue acetyltransferase] S-acetyldihydrolipoyllysine <=> Acetyl-CoA + Enzyme N6-(dihydrolipoyl)lysine. Acetyl-CoA + Enzyme N6-(dihydrolipoyl)lysine <=> CoA + [Dihydrolipoyllysine-residue acetyltransferase] S-acetyldihydrolipoyllysine (R02569, EC 2.3.1.12). Catalysed by pyruvate dehydrogenase E2 component (dihydrolipoyllysine-residue acetyltransferase): aceF (LMT64_05830).
Alternative to steps 1-3: Pyruvate => Acetyl-CoA. Pyruvate + CoA + NAD+ <=> Acetyl-CoA + CO2 + NADH + H+ (R00209, EC 1.2.1.104). Catalysed by pyruvate dehydrogenase E1 component subunit alpha: pdhA; pyruvate dehydrogenase E1 component subunit beta: LMT64_10415; pyruvate dehydrogenase E1 component: aceE; dihydrolipoyl dehydrogenase: lpdA (LMT64_09580), lpdA (LMT64_12000); pyruvate dehydrogenase E2 component (dihydrolipoyllysine-residue acetyltransferase): aceF.
4) Enzyme N6-(dihydrolipoyl)lysine <=> Enzyme N6-(lipoyl)lysine. Enzyme N6-(dihydrolipoyl)lysine + NAD+ <=> Enzyme N6-(lipoyl)lysine + NADH + H+ (R07618, EC 1.8.1.4). Catalysed by dihydrolipoyl dehydrogenase: lpdA.

## Further reactions
beta-D-Glucose => beta-D-Glucose 6-phosphate. Polyphosphate + beta-D-Glucose <=> Polyphosphate + beta-D-Glucose 6-phosphate (R02187, EC 2.7.1.63). Catalysed by polyphosphate glucokinase: LMT64_05945.
alpha-D-Glucose 6-phosphate <=> beta-D-Glucose 6-phosphate (R02739, EC 5.3.1.9). Catalysed by glucose-6-phosphate isomerase: pgi.
alpha-D-Glucose 6-phosphate <=> beta-D-Fructose 6-phosphate (R02740, EC 5.3.1.9). Catalysed by glucose-6-phosphate isomerase: pgi.
Pyruvate <=> Phosphoenolpyruvate. ATP + Pyruvate + H2O <=> AMP + Phosphoenolpyruvate + Orthophosphate (R00199, EC 2.7.9.2). Catalysed by pyruvate, water dikinase: ppsA (LMT64_05455).
Acetate => Acetyl-CoA. ATP + Acetate + CoA <=> AMP + Diphosphate + Acetyl-CoA (R00235, EC 6.2.1.1). Catalysed by acetyl-CoA synthetase: acs (LMT64_02025), LMT64_02425, LMT64_06260.
(S)-Lactate <=> Pyruvate. (S)-Lactate + NAD+ <=> Pyruvate + NADH + H+ (R00703, EC 1.1.1.27). Catalysed by L-lactate dehydrogenase: LMT64_09955.
D-Glucose 1-phosphate <=> alpha-D-Glucose 6-phosphate (R00959, EC 5.4.2.2). Catalysed by phosphoglucomutase: pgm (LMT64_01650).
D-Glucose => alpha-D-Glucose 6-phosphate. Protein N(pi)-phospho-L-histidine + D-Glucose <=> Protein histidine + alpha-D-Glucose 6-phosphate (R02738, EC 2.7.1.199). Catalysed by glucose PTS system EIICBA or EIICB component: ptsG (LMT64_12170).

## Modules complete in this genome
Glycolysis, core module involving three-carbon compounds (M00002)
Gluconeogenesis, oxaloacetate => fructose-6P (M00003)
Glycolysis (Embden-Meyerhof pathway), glucose => pyruvate (M00001)
Pyruvate oxidation, pyruvate => acetyl-CoA (M00307)
